Organism: Oryza sativa Kitaake
Source: MapMan bin assignment (PLAZA 5.0)

Genes assigned to this bin (2):
- OsKitaake03g125700
- OsKitaake11g008400

MapMan bin: Protein translocation > chloroplast > outer envelope TOC translocation system > translocation channel (Toc75-III)
Identifier: 23.1.2.1
Parent bin: Protein translocation > chloroplast > outer envelope TOC translocation system
